Organism: Flavobacterium suncheonense GH29-5 = DSM 17707. Proteins placed by automatic annotation (unreviewed entries).

Member: UDP-3-O-(3-hydroxymyristoyl)glucosamine N-acyltransferase (EC 2.3.1.191). Genes: lpxD (Q764_05335, A0A0A2MBG7)
  a UDP-3-O-[(3R)-3-hydroxyacyl]-alpha-D-glucosamine + a (3R)-hydroxyacyl-[ACP] = a UDP-2-N,3-O-bis[(3R)-3-hydroxyacyl]-alpha-D-glucosamine + holo-[ACP] + H(+) [RHEA:53836]

Pathway: LPS lipid A biosynthesis (bacterial outer membrane biogenesis) in Flavobacterium suncheonense GH29-5 = DSM 17707.
